NAD biosynthesis in Paeniclostridium sordellii AM370

Genome GCF_002865995.1 (Clostridia); 5 of 9 orthologous groups present.

- PncB, Nicotinate phosphoribosyltransferase (COG1488; EC 6.3.4.21): RSJ16_RS01140 (WP_021130321.1, 477 aa)
- NadD, Nicotinate mononucleotide adenylyltransferase (COG1057; EC 2.7.7.18): RSJ16_RS03200 (WP_101508180.1, 229 aa)
- NadE, NAD+ synthase (COG0171; EC 6.3.1.5): RSJ16_RS15495 (WP_101509263.1, 251 aa)
- PncC, Nicotinamide mononucleotide deamidase (COG1546; EC 3.5.1.42): RSJ16_RS06855 (WP_101508494.1, 409 aa)
- NadR3, Ribosylnicotinamide kinase (COG3172; EC 2.7.1.22): RSJ16_RS16140 (WP_055332801.1, 198 aa)
Not found in this genome: NadB (COG0029), NadA (COG0379), NadC (COG0157), NadR (COG1056)
